A KEGG organism pathway
Organism: Pendulispora rubella (Prokaryotes > Bacteria > Myxococcota > Pendulispora)
Derived from the reference map by orthology, which does not show that the pathway is active here.

[Reactions]
  L-Selenocysteine => L-Alanine + Hydrogen selenide. L-Selenocysteine + Reduced acceptor <=> Hydrogen selenide + L-Alanine + Acceptor (R03599, EC 4.4.1.16). Catalysed by cysteine desulfurase / selenocysteine lyase: LVJ94_39435, LVJ94_40305.
  Selenate => Adenylyl selenate. ATP + Selenate <=> Diphosphate + Adenylyl selenate (R04929, EC 2.7.7.4). Catalysed by bifunctional enzyme CysN/CysC: LVJ94_22930; sulfate adenylyltransferase subunit 1: cysN (LVJ94_29130); sulfate adenylyltransferase subunit 2: cysD (LVJ94_22935), cysD (LVJ94_29125).
  Se-Methyl-L-selenocysteine => Methaneselenol. Se-Methyl-L-selenocysteine + H2O <=> Pyruvate + Ammonia + Methaneselenol (R09366, EC 4.4.1.1). Catalysed by cystathionine gamma-lyase: LVJ94_35865.
  L-Selenocysteine => L-Selenocystathionine. O-Phosphorylhomoserine + L-Selenocysteine <=> L-Selenocystathionine + Orthophosphate (R04944, EC 2.5.1.48). Catalysed by cystathionine gamma-synthase: LVJ94_06400, LVJ94_36420.
  Selenohomocysteine => L-Selenomethionine. Selenohomocysteine + 5-Methyltetrahydropteroyltri-L-glutamate <=> L-Selenomethionine + Tetrahydropteroyltri-L-glutamate (R09365, EC 2.1.1.13, 2.1.1.14). Catalysed by 5-methyltetrahydrofolate--homocysteine methyltransferase: metH (LVJ94_13360); 5-methyltetrahydropteroyltriglutamate--homocysteine methyltransferase: metE (LVJ94_20490), LVJ94_34020; methionine synthase / methylenetetrahydrofolate reductase (NADH): LVJ94_24215.
  L-Selenomethionine => Methaneselenol. L-Selenomethionine + H2O <=> Methaneselenol + Ammonia + 2-Oxobutanoate (R04770, EC 4.4.1.1, 4.4.1.11). Catalysed by cystathionine gamma-lyase: LVJ94_35865; methionine-gamma-lyase: LVJ94_37175.
  L-Selenomethionine => Selenomethionyl-tRNA(Met). ATP + L-Selenomethionine + tRNA(Met) <=> AMP + Diphosphate + Selenomethionyl-tRNA(Met) (R04773, EC 6.1.1.10). Catalysed by methionyl-tRNA synthetase: metG (LVJ94_08300), LVJ94_12270, metG (LVJ94_22470).
  L-Selenocysteine => L-Selenocystathionine. O-Succinyl-L-homoserine + L-Selenocysteine <=> L-Selenocystathionine + Succinate (R04946, EC 2.5.1.48). Catalysed by cystathionine gamma-synthase: LVJ94_06400, LVJ94_36420.
  Selenite => Hydrogen selenide. Hydrogen selenide + 3 NADP+ + 3 H2O <=> Selenite + 3 NADPH + 5 H+ (R03596, EC 1.8.1.9). Catalysed by thioredoxin reductase (NADPH): trxB (LVJ94_09170).
  Methylselenic acid => Methaneselenol. 2 NADPH + 2 H+ + Methylselenic acid <=> 2 NADP+ + 2 H2O + Methaneselenol (R09372, EC 1.8.1.9). Catalysed by thioredoxin reductase (NADPH): trxB.

[Other genes on the map]
  LVJ94_17635

The pathway described above: Selenocompound metabolism - Pendulispora rubella
KEGG pathway prue00450
Class: Metabolism > Metabolism of other amino acids
